Organism: Medicago truncatula
Source: PlantRegMap
Method: promoter motif matches that lie in conserved elements or pass the FunTFBS conservation filter

Targets with a functional binding site (FunTFBS) (159):
Medtr4g119810 Medtr3g020510 Medtr0018s0170 Medtr2g006020 Medtr5g015020 Medtr0006s0250 Medtr1g085350 Medtr2g070390 Medtr4g120350 Medtr5g074380 Medtr7g088750 Medtr0004s0210 Medtr1g016450 Medtr7g011520 Medtr3g099010 Medtr3g075530 Medtr1g115235 Medtr0036s0240 Medtr1g080150 Medtr3g070410 Medtr8g020970 Medtr1g008765 Medtr6g092010 Medtr4g097540 Medtr4g063710
Medtr8g461480 Medtr2g045050 Medtr7g095430 Medtr3g032660 Medtr1g012470 Medtr5g043160 Medtr1g081570 Medtr7g088560 Medtr4g086855 Medtr8g036060 Medtr8g100135 Medtr7g069390 Medtr8g059495 Medtr2g025490 Medtr4g028540 Medtr3g011800 Medtr7g097060 Medtr8g067510 Medtr5g098420 Medtr7g011345 Medtr8g094990 Medtr3g101680 Medtr4g126230 Medtr1g082320 Medtr1g108620
Medtr1g092650 Medtr7g034095 Medtr1g110180 Medtr1g015740 Medtr7g016980 Medtr3g053790 Medtr3g086770 Medtr1g007340 Medtr8g102610 Medtr1g046190 Medtr8g076990 Medtr8g038070 Medtr4g005050 Medtr8g099515 Medtr3g107380 Medtr2g028340 Medtr5g093890 Medtr3g466430 Medtr5g459450 Medtr5g066250 Medtr1g069660 Medtr6g018980 Medtr8g014410 Medtr7g065160 Medtr7g093660
Medtr1g045930 Medtr8g099510 Medtr2g032880 Medtr8g056800 Medtr3g014750 Medtr2g041340 Medtr2g104940 Medtr8g074880 Medtr4g101060 Medtr1g101985 Medtr7g011070 Medtr8g030920 Medtr5g077510 Medtr1g053590 Medtr4g023550 Medtr0027s0010 Medtr4g063760 Medtr3g007950 Medtr3g028590 Medtr7g109810 Medtr8g069000 Medtr1g033100 Medtr3g093360 Medtr2g095040 Medtr2g058545
Medtr5g062080 Medtr7g116570 Medtr0182s0050 Medtr7g027990 Medtr5g016800 Medtr5g098430 Medtr8g086360 Medtr8g014390 Medtr6g078140 Medtr4g101070 Medtr7g105820 Medtr4g032420 Medtr7g087047 Medtr2g104950 Medtr0172s0020 Medtr7g105010 Medtr2g010145 Medtr2g436350 Medtr3g077810 Medtr3g070210 Medtr2g097780 Medtr2g054930 Medtr5g012810 Medtr7g080930 Medtr0196s0020
Medtr4g107390 Medtr3g110750 Medtr4g094718 Medtr6g060172 Medtr1g103550 Medtr7g417750 Medtr6g038150 Medtr2g058550 Medtr6g043090 Medtr4g124380 Medtr5g082070 Medtr4g075790 Medtr1g094260 Medtr8g080180 Medtr8g027805 Medtr7g093610 Medtr5g011520 Medtr4g119250 Medtr4g023030 Medtr2g094060 Medtr1g097140 Medtr4g107200 Medtr7g060270 Medtr1g063360 Medtr3g096480
Medtr4g048610 Medtr2g103600 Medtr1g056800 Medtr6g009090 Medtr1g018680 Medtr3g068200 Medtr1g033090 Medtr3g089170 Medtr4g028130

Targets with a motif in a conserved element (382):
Medtr0003s0460, Medtr0021s0160, Medtr0021s0190, Medtr0021s0200, Medtr0022s0200, Medtr0052s0140, Medtr0055s0080, Medtr0055s0130, Medtr0072s0020, Medtr0082s0080, Medtr0082s0120, Medtr0082s0160, Medtr0082s0170, Medtr0082s0230, Medtr0212s0030, Medtr0265s0030, Medtr0311s0010, Medtr0361s0030, Medtr0366s0020, Medtr0466s0020, Medtr0512s0010, Medtr0535s0060, Medtr0568s0010, Medtr1g007860, Medtr1g011710,
Medtr1g015010, Medtr1g016630, Medtr1g026870, Medtr1g028570, Medtr1g031140, Medtr1g035470, Medtr1g040140, Medtr1g041115, Medtr1g045030, Medtr1g045430, Medtr1g050855, Medtr1g051165, Medtr1g055255, Medtr1g056490, Medtr1g057860, Medtr1g060410, Medtr1g061860, Medtr1g063240, Medtr1g066870, Medtr1g067150, Medtr1g067170, Medtr1g069950, Medtr1g070370, Medtr1g072060, Medtr1g072850,
Medtr1g074250, Medtr1g076500, Medtr1g077160, Medtr1g081230, Medtr1g081760, Medtr1g082650, Medtr1g083780, Medtr1g083995, Medtr1g085930, Medtr1g086250, Medtr1g088375, Medtr1g088430, Medtr1g088950, Medtr1g090743, Medtr1g092570, Medtr1g095880, Medtr1g096810, Medtr1g100623, Medtr1g101130, Medtr1g101770, Medtr1g102580, Medtr1g102590, Medtr1g103740, Medtr1g105410, Medtr1g107085,
Medtr1g108330, Medtr1g108690, Medtr1g111180, Medtr1g113960, Medtr1g115230, Medtr1g115890, Medtr1g492710, Medtr2g006270, Medtr2g006380, Medtr2g006790, Medtr2g009290, Medtr2g011680, Medtr2g011810, Medtr2g013180, Medtr2g014310, Medtr2g014500, Medtr2g014510, Medtr2g015510, Medtr2g015887, Medtr2g016140, Medtr2g016170, Medtr2g016460, Medtr2g020500, Medtr2g021640, Medtr2g023110,
Medtr2g023120, Medtr2g023890, Medtr2g026725, Medtr2g028300, Medtr2g028360, Medtr2g028950, Medtr2g029340, Medtr2g030540, Medtr2g033370, Medtr2g034290, Medtr2g037620, Medtr2g042550, Medtr2g043850, Medtr2g044600, Medtr2g055030, Medtr2g061370, Medtr2g063460, Medtr2g065740, Medtr2g067930, Medtr2g073070, Medtr2g075940, Medtr2g077970, Medtr2g078950, Medtr2g082090, Medtr2g083210,
Medtr2g083420, Medtr2g083615, Medtr2g084285, Medtr2g084630, Medtr2g088020, Medtr2g089315, Medtr2g093650, Medtr2g097650, Medtr2g104370, Medtr2g426080, Medtr2g435530, Medtr2g438670, Medtr3g009280, Medtr3g027200, Medtr3g030510, Medtr3g030810, Medtr3g030820, Medtr3g031360, Medtr3g040150, Medtr3g040300, Medtr3g051110, Medtr3g065130, Medtr3g065540, Medtr3g070755, Medtr3g073280,
Medtr3g074730, Medtr3g074970, Medtr3g077870, Medtr3g078420, Medtr3g079670, Medtr3g079925, Medtr3g082440, Medtr3g090090, Medtr3g090430, Medtr3g092330, Medtr3g096640, Medtr3g100480, Medtr3g101700, Medtr3g106710, Medtr3g107880, Medtr3g108500, Medtr3g108510, Medtr3g108808, Medtr3g109010, Medtr3g109870, Medtr3g110082, Medtr3g110132, Medtr3g111350, Medtr3g111920, Medtr3g112510,
Medtr3g114700, Medtr3g116595, Medtr3g434780, Medtr3g461520, Medtr4g006910, Medtr4g009620, Medtr4g013235, Medtr4g015110, Medtr4g020720, Medtr4g020730, Medtr4g021890, Medtr4g031230, Medtr4g035590, Medtr4g036855, Medtr4g048210, Medtr4g050460, Medtr4g053120, Medtr4g053420, Medtr4g061590, Medtr4g063280, Medtr4g063605, Medtr4g064967, Medtr4g065007, Medtr4g069020, Medtr4g071330,
Medtr4g073830, Medtr4g074640, Medtr4g075160, Medtr4g077940, Medtr4g078220, Medtr4g078750, Medtr4g078760, Medtr4g078770, Medtr4g084520, Medtr4g084680, Medtr4g091295, Medtr4g092820, Medtr4g097030, Medtr4g097230, Medtr4g102260, Medtr4g105820, Medtr4g112570, Medtr4g112580, Medtr4g113335, Medtr4g113340, Medtr4g113920, Medtr4g115820, Medtr4g115860, Medtr4g116370, Medtr4g117990,
Medtr4g119340, Medtr4g122770, Medtr4g124770, Medtr4g125330, Medtr4g125820, Medtr4g128650, Medtr4g131370, Medtr4g131670, Medtr4g132790, Medtr4g132880, Medtr5g008690, Medtr5g008705, Medtr5g010030, Medtr5g011780, Medtr5g012900, Medtr5g017110, Medtr5g017430, Medtr5g020080, Medtr5g025410, Medtr5g026210, Medtr5g026440, Medtr5g026960, Medtr5g032060, Medtr5g040710, Medtr5g058810,
Medtr5g059080, Medtr5g061890, Medtr5g065410, Medtr5g072090, Medtr5g073490, Medtr5g073500, Medtr5g077080, Medtr5g082340, Medtr5g083490, Medtr5g088100, Medtr5g089820, Medtr5g092460, Medtr5g093000, Medtr5g095235, Medtr5g459350, Medtr6g004970, Medtr6g005610, Medtr6g007787, Medtr6g013200, Medtr6g014720, Medtr6g014730, Medtr6g015183, Medtr6g032885, Medtr6g032895, Medtr6g033000,
Medtr6g033515, Medtr6g033895, Medtr6g037070, Medtr6g042920, Medtr6g043850, Medtr6g061610, Medtr6g071925, Medtr6g072290, Medtr6g079650, Medtr6g079660, Medtr6g079670, Medtr6g086380, Medtr6g453350, Medtr6g463330, Medtr7g005460, Medtr7g011010, Medtr7g022390, Medtr7g022550, Medtr7g027135, Medtr7g029025, Medtr7g029030, Medtr7g029350, Medtr7g029655, Medtr7g051470, Medtr7g052370,
Medtr7g052380, Medtr7g053520, Medtr7g055873, Medtr7g055950, Medtr7g056137, Medtr7g056407, Medtr7g063500, Medtr7g066990, Medtr7g069270, Medtr7g069290, Medtr7g070280, Medtr7g072300, Medtr7g073150, Medtr7g078835, Medtr7g079540, Medtr7g080300, Medtr7g084805, Medtr7g086580, Medtr7g087250, Medtr7g088070, Medtr7g089120, Medtr7g090200, Medtr7g093330, Medtr7g093950, Medtr7g095730,
Medtr7g096690, Medtr7g099210, Medtr7g099960, Medtr7g108770, Medtr7g113450, Medtr7g114260, Medtr7g114960, Medtr7g406760, Medtr7g406770, Medtr7g406850, Medtr7g445860, Medtr7g446190, Medtr7g451260, Medtr7g451410, Medtr8g006790, Medtr8g008735, Medtr8g010310, Medtr8g013660, Medtr8g014330, Medtr8g014830, Medtr8g016510, Medtr8g023060, Medtr8g023300, Medtr8g023490, Medtr8g024400,
Medtr8g032380, Medtr8g033430, Medtr8g037750, Medtr8g044150, Medtr8g051670, Medtr8g055920, Medtr8g059740, Medtr8g059750, Medtr8g063450, Medtr8g064300, Medtr8g064340, Medtr8g072600, Medtr8g073110, Medtr8g076070, Medtr8g080350, Medtr8g085280, Medtr8g085640, Medtr8g085830, Medtr8g087830, Medtr8g088890, Medtr8g090120, Medtr8g090210, Medtr8g094070, Medtr8g097380, Medtr8g098940,
Medtr8g100125, Medtr8g101710, Medtr8g102070, Medtr8g107250, Medtr8g432580, Medtr8g433040, Medtr8g468940

Regulon: Medtr2g043050 targets
